Organism: Mus musculus (translated from human by orthology)
Evidence: text mining, prediction, high-throughput screens or automatic expansion of pathway diagrams; not curated as such by hand

Text-mined or predicted regulation:
Transcription factors without a cited paper, each regulates transcription of [this gene product]: E2f2 [RegNetwork, TRED, DoRothEA confidence D]; Stat1 [PAZAR, DoRothEA confidence D]

Target: Rtp1
Identifier: Q8C8C1
Protein name: Receptor-transporting protein 1